Pathway: Porphyrin metabolism - Serratia entomophila
KEGG pathway senp00860
Organism: Serratia entomophila (Prokaryotes > Bacteria > Enterobacteria > Serratia)
Derived from the reference map by orthology, which does not show that the pathway is active here.
Only part of this genome's gene assignments is listed here.
Class: Metabolism > Metabolism of cofactors and vitamins

Porphyrins are a group of chemical compounds with the backbone ring structure consisting of four linked pyrrole units. Metal complexes of porphyrins, as well as those of corrinoids with the one-carbon shorter ring structure, play important biological roles. They include iron-containing heme, magnesium-containing chlorophyll, nickel-containing coenzyme F430 and cobalt-containing cobamide (such as vitamin B12 coenzyme) as shown in this map.

Heme biosynthesis, plants and bacteria, glutamate => heme (module M00121, complete in this genome)
1) L-Glutamate => L-Glutamyl-tRNA(Glu). tRNA(Glu) + L-Glutamate + ATP <=> L-Glutamyl-tRNA(Glu) + Diphosphate + AMP (R05578, EC 6.1.1.17). Catalysed by glutamyl-tRNA synthetase: gltX (KHA73_17285).
2) L-Glutamyl-tRNA(Glu) => (S)-4-Amino-5-oxopentanoate. L-Glutamyl-tRNA(Glu) + NADPH + H+ <=> (S)-4-Amino-5-oxopentanoate + tRNA(Glu) + NADP+ (R04109, EC 1.2.1.70). Catalysed by glutamyl-tRNA reductase: hemA (KHA73_10140).
3) (S)-4-Amino-5-oxopentanoate => 5-Aminolevulinate. 5-Aminolevulinate <=> (S)-4-Amino-5-oxopentanoate (R02272, EC 5.4.3.8). Catalysed by glutamate-1-semialdehyde 2,1-aminomutase: hemL (KHA73_03455).
4) 5-Aminolevulinate => Porphobilinogen. 2 5-Aminolevulinate <=> Porphobilinogen + 2 H2O (R00036, EC 4.2.1.24). Catalysed by porphobilinogen synthase: hemB (KHA73_22080).
5) Porphobilinogen => Hydroxymethylbilane. 4 Porphobilinogen + H2O <=> Hydroxymethylbilane + 4 Ammonia (R00084, EC 2.5.1.61). Catalysed by hydroxymethylbilane synthase: hemC (KHA73_22430).
6) Hydroxymethylbilane => Uroporphyrinogen III. Hydroxymethylbilane <=> Uroporphyrinogen III + H2O (R03165, EC 4.2.1.75). Catalysed by uroporphyrinogen-III synthase: hemD (KHA73_22435).
7) Uroporphyrinogen III => Coproporphyrinogen III. Uroporphyrinogen III <=> Coproporphyrinogen III + 4 CO2 (R03197, EC 4.1.1.37). Catalysed by uroporphyrinogen decarboxylase: hemE (KHA73_21845).
8) Coproporphyrinogen III => Protoporphyrinogen IX. Coproporphyrinogen III + Oxygen <=> Protoporphyrinogen IX + 2 CO2 + 2 H2O (R03220, EC 1.3.3.3). Catalysed by coproporphyrinogen III oxidase: hemF (KHA73_17500). Alternatively: Coproporphyrinogen III + 2 S-Adenosyl-L-methionine <=> Protoporphyrinogen IX + 2 CO2 + 2 L-Methionine + 2 5'-Deoxyadenosine (R06895, EC 1.3.98.3). Catalysed by oxygen-independent coproporphyrinogen III oxidase: hemN (KHA73_23345).
9) Protoporphyrinogen IX => Protoporphyrin. Protoporphyrinogen IX + 3 Quinone <=> Protoporphyrin + 3 Hydroquinone (R09489, EC 1.3.5.3). Catalysed by menaquinone-dependent protoporphyrinogen oxidase: hemG (KHA73_22025).
10) Protoporphyrin => Heme. Protoporphyrin + Fe2+ <=> Heme + 2 H+ (R00310, EC 4.98.1.1). Catalysed by protoporphyrin/coproporphyrin ferrochelatase: hemH (KHA73_05575).

Siroheme biosynthesis, glutamyl-tRNA => siroheme (module M00846, complete in this genome)
1) L-Glutamyl-tRNA(Glu) => (S)-4-Amino-5-oxopentanoate. Reaction R04109 (hemA), as in step 2 of module M00121.
2) (S)-4-Amino-5-oxopentanoate => 5-Aminolevulinate. Reaction R02272 (hemL), as in step 3 of module M00121.
3) 5-Aminolevulinate => Porphobilinogen. Reaction R00036 (hemB), as in step 4 of module M00121.
4) Porphobilinogen => Hydroxymethylbilane. Reaction R00084 (hemC), as in step 5 of module M00121.
5) Hydroxymethylbilane => Uroporphyrinogen III. Reaction R03165 (hemD), as in step 6 of module M00121.
6) Uroporphyrinogen III => Precorrin 2. 2 S-Adenosyl-L-methionine + Uroporphyrinogen III <=> 2 S-Adenosyl-L-homocysteine + Precorrin 2 (R03194, EC 2.1.1.107). Catalysed by uroporphyrin-III C-methyltransferase / precorrin-2 dehydrogenase / sirohydrochlorin ferrochelatase: cysG (KHA73_00750), cysG (KHA73_03625); uroporphyrin-III C-methyltransferase: hemX (KHA73_22440).
7) Precorrin 2 => Sirohydrochlorin. Precorrin 2 + NAD+ <=> Sirohydrochlorin + NADH + H+ (R03947, EC 1.3.1.76). Catalysed by uroporphyrin-III C-methyltransferase / precorrin-2 dehydrogenase / sirohydrochlorin ferrochelatase: cysG.
8) Sirohydrochlorin => Siroheme. Siroheme + 2 H+ <=> Fe2+ + Sirohydrochlorin (R02864, EC 4.99.1.4). Catalysed by uroporphyrin-III C-methyltransferase / precorrin-2 dehydrogenase / sirohydrochlorin ferrochelatase: cysG.

Further reactions
  Cob(II)yrinate a,c diamide => Adenosyl cobyrinate a,c diamide. 2 ATP + 2 Cob(II)yrinate a,c diamide + [Reduced NADPH---hemoprotein reductase] <=> 2 Triphosphate + 2 Adenosyl cobyrinate a,c diamide + [Oxidized NADPH---hemoprotein reductase] (R12184, EC 2.5.1.17). Catalysed by cob(I)alamin adenosyltransferase: cobO (KHA73_13155).
  Coproporphyrin III => Fe-coproporphyrin III. Fe-coproporphyrin III + 2 H+ <=> Coproporphyrin III + Fe2+ (R11329, EC 4.99.1.9). Catalysed by protoporphyrin/coproporphyrin ferrochelatase: hemH.
  Glycine => 5-Aminolevulinate. Succinyl-CoA + Glycine <=> 5-Aminolevulinate + CoA + CO2 (R00830, EC 2.3.1.37). Catalysed by 5-aminolevulinate synthase: hemA (KHA73_09155).
  Cob(I)yrinate a,c diamide => Adenosyl cobyrinate a,c diamide. Cob(I)yrinate a,c diamide + ATP <=> Adenosyl cobyrinate a,c diamide + Triphosphate (R05220, EC 2.5.1.17). Catalysed by cob(I)alamin adenosyltransferase: cobO.
  Uroporphyrinogen I => Coproporphyrinogen I. Uroporphyrinogen I <=> Coproporphyrinogen I + 4 CO2 (R04972, EC 4.1.1.37). Catalysed by uroporphyrinogen decarboxylase: hemE.
  Fe2+ => Fe3+. Oxygen + 4 Fe2+ + 4 H+ <=> 4 Fe3+ + 2 H2O (R00078, EC 1.16.3.1). Catalysed by bacterioferritin: bfr (KHA73_00990).
  Heme => Heme O. Heme + H2O + trans,trans-Farnesyl diphosphate <=> Heme O + Diphosphate (R07411, EC 2.5.1.141). Catalysed by heme o synthase: cyoE (KHA73_05195).
  Cob(I)alamin => Cobamide coenzyme. ATP + Cob(I)alamin <=> Triphosphate + Cobamide coenzyme (R01492, EC 2.5.1.17). Catalysed by cob(I)alamin adenosyltransferase: cobO.
  Cobinamide => Adenosyl cobinamide. ATP + Cobinamide <=> Triphosphate + Adenosyl cobinamide (R07268, EC 2.5.1.17). Catalysed by cob(I)alamin adenosyltransferase: cobO.

Modules complete in this genome
  Heme biosynthesis, plants and bacteria, glutamate => heme (M00121)
  Siroheme biosynthesis, glutamyl-tRNA => siroheme (M00846)
